Path2Models BMID000000141317: Thiamine metabolism
Organism: Cenarchaeum symbiosum (strain A)
7 reactions and 7 genes.
The model assigns no subsystems; reactions are grouped by the KEGG pathway of their KEGG reaction, so a group may be only a fragment of its pathway. Arrows are two-way because the pipeline did not curate directions.

1. L-cysteine:[ThiI] sulfurtransferase (MNXR48815_i), EC 2.8.1.7
   L-cysteine zwitterion + [Enzyme]-cysteine <=> L-alanine zwitterion + [Enzyme]-S-sulfanylcysteine  (intracellular)
   Genes: CENSYa_0658 or CENSYa_1350 or CENSYa_1572

2. R07461 (MNXR17315_i)
   [Enzyme]-S-sulfanylcysteine + C15813 <=> C15814  (intracellular)
   Genes: CENSYa_1902

3. ATP:4-amino-2-methyl-5-phosphomethylpyrimidine phosphotransferase (MNXR55840_i), EC 2.7.4.7
   2-Methyl-4-amino-5-hydroxymethylpyrimidine diphosphate + ADP <=> ATP + 4-amino-2-methyl-5-phosphonatomethylpyrimidine(2-)  (intracellular)
   Genes: CENSYa_0221

4. ATP:4-amino-5-hydroxymethyl-2-methylpyrimidine 5-phosphotransferase (MNXR2985_i), EC 2.7.1.49
   H(+) + ADP + 4-amino-2-methyl-5-phosphonatomethylpyrimidine(2-) <=> ATP + 4-amino-5-hydroxymethyl-2-methylpyrimidine  (intracellular)
   Genes: CENSYa_0221

5. R03472 (MNXR15334_i)
   4-amino-5-hydroxymethyl-2-methylpyrimidine <=> 5-amino-1-(5-phosphonato-D-ribosyl)imidazol-3-ium  (intracellular)
   Genes: CENSYa_0216

6. ATP:thiamin-phosphate phosphotransferase (MNXR55959_i), EC 2.7.4.16
   ATP + thiamine(1+) monophosphate(2-) <=> ADP + Thiamine diphosphate  (intracellular)
   Genes: CENSYa_1077

7. Thiamin diphosphate phosphohydrolase (MNXR55934_i), EC 3.6.1.15
   H2O + Thiamine diphosphate <=> H(+) + thiamine(1+) monophosphate(2-) + phosphate  (intracellular)
   Genes: CENSYa_1077